Lysosome - Petrimonas sp. IBARAKI
KEGG pathway pet04142
Organism: Petrimonas sp. IBARAKI (Prokaryotes > Bacteria > Bacteroidota > Petrimonas)
The steps and any description are KEGG's general ones. This genome's genes are matched to them by orthology.
Only part of this genome's gene assignments is listed here.
Class: Cellular Processes > Transport and catabolism

Genes:
- PEIBARAKI_5993: sialidase (Neuraminidase) [K01186; EC 3.2.1.18]
- PEIBARAKI_5995: BNR/Asp-box repeat protein [K01186; EC 3.2.1.18]
- PEIBARAKI_5996: sialidase [K01186; EC 3.2.1.18]
- PEIBARAKI_6300: Hypothetical protein (Precursor) [K01186; EC 3.2.1.18]
- PEIBARAKI_6550: Hypothetical protein [K01186; EC 3.2.1.18]
- PEIBARAKI_6598: neuraminidase [K01186; EC 3.2.1.18]
- PEIBARAKI_4179: Hypothetical protein [K01192; EC 3.2.1.25]
- PEIBARAKI_4186: Glycosyl hydrolases family 2 immunoglobulin-like beta-sandwich domain [K01192; EC 3.2.1.25]
- PEIBARAKI_5681: Glycosyl hydrolase family 2, sugar binding domain protein [K01192; EC 3.2.1.25]
- PEIBARAKI_6879: glucosylceramidase [K01201; EC 3.2.1.45]
- PEIBARAKI_4198: alpha-L-fucosidase [K01206; EC 3.2.1.51]
- PEIBARAKI_4705: Hypothetical protein [K01206; EC 3.2.1.51]
- PEIBARAKI_5235: alpha-L-fucosidase [K01206; EC 3.2.1.51]
- PEIBARAKI_6061: F5/8 type C domain protein [K01206; EC 3.2.1.51]
- PEIBARAKI_6983: Hypothetical protein [K01206; EC 3.2.1.51]
- PEIBARAKI_4978: Hypothetical protein [K01565; EC 3.10.1.1]
- PEIBARAKI_4306: Beta-N-acetylhexosaminidase [K12373; EC 3.2.1.52]
- PEIBARAKI_5431: GHF20 protein [K12373; EC 3.2.1.52]
